L-serine biosynthesis in Halopelagius longus

Class: Amino-acid biosynthesis. Proteins placed by automatic annotation (unreviewed entries).

Sub-pathway: L-serine from 3-phospho-D-glycerate
Step 1 of 3: phosphoglycerate dehydrogenase (EC 1.1.1.95). Genes: DWB78_09335 (A0A1H1EVH1)
  (2R)-3-phosphoglycerate + NAD(+) = 3-phosphooxypyruvate + NADH + H(+) [RHEA:12641]

Not placed at a step:
Other members. Genes: serB (DWB78_09340, A0A1H1EX88)
